Myo-inositol degradation into D-glucuronate in Sinocyclocheilus anshuiensis

Class: Polyol metabolism. Proteins placed by automatic annotation (unreviewed entries).

Sub-pathway: D-glucuronate from myo-inositol
Step 1 of 1: inositol oxygenase (EC 1.13.99.1). Genes: LOC107662862 (A0A671K9H3), miox (A0A671LBB9)
  myo-inositol + O2 = D-glucuronate + H2O + H(+) [RHEA:23696]
